Basal transcription factors - Adelges cooleyi (spruce gall adelgid)
KEGG pathway acoo03022
Organism: Adelges cooleyi (spruce gall adelgid) (Eukaryotes > Animals > Insects > other Insecta)
Derived from the reference map by orthology, which does not show that the pathway is active here.
Class: Genetic Information Processing > Transcription

Genes
  Cdk7 (126843381): cyclin-dependent kinase 7 [K02202; EC 2.7.11.22, 2.7.11.23]
  TfIIA-L (126838756): transcription initiation factor TFIIA large subunit [K03122]
  TfIIA-S (126844505): transcription initiation factor TFIIA small subunit [K03123]
  126842109: transcription initiation factor IIB-like [K03124]
  126834168: transcription initiation factor TFIID subunit 1-like [K03125; EC 2.3.1.48, 2.7.11.1]
  126844441: transcription initiation factor TFIID subunit 1-like [K03125; EC 2.3.1.48, 2.7.11.1]
  Taf12 (126846614): transcription initiation factor TFIID subunit 12 [K03126]
  Taf13 (126840362): transcription initiation factor TFIID subunit 13 [K03127]
  Taf2 (126843378): transcription initiation factor TFIID subunit 2 [K03128]
  Taf5 (126841080): transcription initiation factor TFIID subunit 5 [K03130]
  Taf6 (126841067): transcription initiation factor TFIID subunit 6 [K03131]
  Taf7 (126836006): transcription initiation factor TFIID subunit 7 [K03132]
  Taf10 (126838383): transcription initiation factor TFIID subunit 10 [K03134]
  Taf11 (126835704): transcription initiation factor TFIID subunit 11 [K03135]
  TfIIEalpha (126840550): transcription initiation factor TFIIE subunit alpha [K03136]
  TfIIEbeta (126834287): transcription initiation factor TFIIE subunit beta [K03137]
  TfIIFalpha (126844942): transcription initiation factor TFIIF subunit alpha [K03138]
  TfIIFbeta (126834627): transcription initiation factor TFIIF subunit beta [K03139; EC 5.6.2.-]
  Tfb1 (126846465): general transcription factor IIH subunit 1 [K03141]
  Ssl1 (126837925): general transcription factor IIH subunit 2 [K03142]
  Tfb4 (126834376): general transcription factor IIH subunit 3 [K03143]
  mrn (126836744): general transcription factor IIH subunit 4 [K03144]
  CycH (126835159): cyclin-H [K06634]
  Mat1 (126832763): CDK-activating kinase assembly factor MAT1 [K10842]
  hay (126847745): general transcription and DNA repair factor IIH helicase subunit XPB isoform X1 [K10843; EC 5.6.2.4]
  Xpd (126842815): general transcription and DNA repair factor IIH helicase subunit XPD [K10844; EC 5.6.2.3]
  Tfb5 (126837332): general transcription factor IIH subunit 5 [K10845]
  Taf9 (126842320): transcription initiation factor TFIID subunit 9 [K14535]
  126835476: transcription initiation factor TFIID subunit 8 [K14649]
